GDP-alpha-D-mannose biosynthesis in Candidatus Methylospira mobilis

Class: Nucleotide-sugar biosynthesis. Proteins placed by automatic annotation (unreviewed entries).

Sub-pathway: GDP-alpha-D-mannose from alpha-D-mannose 1-phosphate (GTP route)
Step 1 of 1: mannose-1-phosphate guanylyltransferase (EC 2.7.7.13). Genes: F6R98_04600 (A0A5Q0BS92)
  alpha-D-mannose 1-phosphate + GTP + H(+) = GDP-alpha-D-mannose + diphosphate [RHEA:15229]
